Organism: Quercus lobata
Source: MapMan bin assignment (PLAZA 5.0)

Genes assigned to this bin (1):
- CLPS3 (CLP-similar protein 3)

MapMan bin: RNA processing > RNA 3'-end processing > mRNA polyadenylation > Cleavage Factor II (CF-IIm) complex > component Clp1
Identifier: 16.3.1.5.1
Parent bin: RNA processing > RNA 3'-end processing > mRNA polyadenylation > Cleavage Factor II (CF-IIm) complex
